Organism: Mus musculus (translated from human by orthology)
Evidence: text mining, prediction, high-throughput screens or automatic expansion of pathway diagrams; not curated as such by hand

Text-mined or predicted regulation:
1. Kmt2a (Histone-lysine N-methyltransferase 2A) induces transcription of [this gene product] [ExTRI; PMID 23629655]
2. Tp53 (Cellular tumor antigen p53) regulates transcription of [this gene product] [PAZAR, DoRothEA confidence D; PMID 21394211]
3. Transcription factors without a cited paper, each regulates transcription of [this gene product]: Ctcf [ARACNe-GTEx, PAZAR, DoRothEA confidence D]; Ets1, Foxp1, Hnf4a, Spi1, Stat1 [PAZAR, DoRothEA confidence D]; Lef1, Snapc4, Tead2 [ReMap, DoRothEA confidence D]; Max [ENCODE-proximal]
4. Phosphorylation at Ser138 by Ttk [PhosphoNetworks]
5. Phosphorylation at Thr252 by Ttk [PhosphoNetworks]
6. Phosphorylation at Ser497 by Ttk [PhosphoNetworks]

Target: Rbbp5
Identifier: Q8BX09
Protein name: Retinoblastoma-binding protein 5